# PROK1
Organism: Gallus gallus

Receptors in cell-cell communication lists:
- PROKR1: listed by ConnectomeDB2025; inferred from the human pair; PMID 11886876, 12054613, 15772293